Pathway: Virion - Flavivirus and Alphavirus - Solea solea (common sole)
KEGG pathway ssoe03264
Organism: Solea solea (common sole) (Eukaryotes > Animals > Fishes > other Teleostei)
The steps and any description are KEGG's general ones. This genome's genes are matched to them by orthology.
Class: Genetic Information Processing > Information processing in viruses

Genes:
  tyro3 (131445304): (RefSeq) tyrosine-protein kinase receptor TYRO3 isoform X1 [K05116; EC 2.7.10.1]
  phb1 (131474810): (RefSeq) prohibitin [K17080]
